Polyketide sugar unit biosynthesis in Burkholderia thailandensis (strain E264 / ATCC 700388 / DSM 13276 / CIP 106301)
Subsystem of Path2Models BMID000000141841, a genome-scale metabolic model of Burkholderia thailandensis (strain E264 / ATCC 700388 / DSM 13276 / CIP 106301). It holds 4 reactions and 8 genes.
The model assigns no subsystems; reactions are grouped by the KEGG pathway of their KEGG reaction, so a group may be only a fragment of its pathway. Arrows are two-way because the pipeline did not curate directions.

1. dTDP-6-deoxy-L-talose:NADP+ 4-oxidoreductase (MNXR19172_i), EC 1.1.1.133, 1.1.1.134
   H(+) + dTDP-4-dehydro-6-deoxy-L-mannose(2-) + NADPH ⇌ NADP(+) + dTDP-6-deoxy-beta-L-mannose  (intracellular)
   Genes: rfbD or MetaCyc_GJMY_1472_MONOMER

2. dTDP-4-dehydro-6-deoxy-D-glucose 3,5-epimerase (MNXR20325_i), EC 5.1.3.13
   dTDP-4-dehydro-6-deoxy-L-mannose(2-) ⇌ dTDP-4-dehydro-6-deoxy-alpha-D-glucose  (intracellular)
   Genes: rfbC or MetaCyc_GJMY_1471_MONOMER

3. dTDPglucose 4,6-hydro-lyase (MNXR5009_i), EC 4.2.1.46
   H2O + dTDP-4-dehydro-6-deoxy-alpha-D-glucose ⇌ dTDP-alpha-D-glucose  (intracellular)
   Genes: rfbB or MetaCyc_GJMY_1469_MONOMER

4. dTTP:alpha-D-glucose-1-phosphate thymidylyltransferase (MNXR31449_i), EC 2.7.7.24, 2.7.7.33
   H(+) + diphosphate(3-) + dTDP-alpha-D-glucose ⇌ H(+) + dTTP(3-) + alpha-D-glucose 1-phosphate(2-)  (intracellular)
   Genes: rfbA or MetaCyc_GJMY_1470_MONOMER